Organism: Streptomyces fulvorobeus. Proteins placed by automatic annotation (unreviewed entries).

Sub-pathway: phenylpyruvate from prephenate
Step 1 of 1: prephenate dehydratase (EC 4.2.1.51). Genes: Sfulv_30770 (A0A7J0C950)
  prephenate + H(+) = 3-phenylpyruvate + CO2 + H2O [RHEA:21648]

Pathway: L-phenylalanine biosynthesis (amino-acid biosynthesis) in Streptomyces fulvorobeus.
